Regulon: SapurV1A.0260s0280 targets
Species: Salix purpurea
Database: PlantRegMap
Method: promoter scan with the factor's binding motif, no further support

Genes with the motif in their promoter (687):
SapurV1A.0001s1160, SapurV1A.0001s1510, SapurV1A.0001s1870, SapurV1A.0002s0390, SapurV1A.0002s0630, SapurV1A.0003s0300, SapurV1A.0003s0670, SapurV1A.0004s0350, SapurV1A.0004s1250, SapurV1A.0005s0230, SapurV1A.0005s1190, SapurV1A.0006s1060, SapurV1A.0006s1210, SapurV1A.0006s1300, SapurV1A.0006s1530, SapurV1A.0006s1570, SapurV1A.0006s1600, SapurV1A.0007s0180, SapurV1A.0007s0270, SapurV1A.0007s0430, SapurV1A.0007s0680, SapurV1A.0008s0120, SapurV1A.0008s0140, SapurV1A.0008s0300, SapurV1A.0008s0480,
SapurV1A.0008s1090, SapurV1A.0009s0060, SapurV1A.0009s0440, SapurV1A.0009s0790, SapurV1A.0010s0060, SapurV1A.0011s0300, SapurV1A.0011s0480, SapurV1A.0011s0500, SapurV1A.0011s0740, SapurV1A.0011s0800, SapurV1A.0013s0110, SapurV1A.0013s0960, SapurV1A.0013s1010, SapurV1A.0014s0210, SapurV1A.0014s0700, SapurV1A.0014s1000, SapurV1A.0015s0160, SapurV1A.0015s0940, SapurV1A.0016s0670, SapurV1A.0016s0790, SapurV1A.0017s0020, SapurV1A.0017s0170, SapurV1A.0017s0190, SapurV1A.0017s0230, SapurV1A.0017s0750,
SapurV1A.0017s0830, SapurV1A.0018s0270, SapurV1A.0019s0870, SapurV1A.0021s0140, SapurV1A.0021s0480, SapurV1A.0023s0200, SapurV1A.0023s0770, SapurV1A.0023s0930, SapurV1A.0024s0040, SapurV1A.0025s0760, SapurV1A.0027s0880, SapurV1A.0028s0230, SapurV1A.0028s0610, SapurV1A.0030s0440, SapurV1A.0031s0140, SapurV1A.0032s0100, SapurV1A.0033s0550, SapurV1A.0034s0080, SapurV1A.0036s1130, SapurV1A.0037s0490, SapurV1A.0037s0650, SapurV1A.0038s0240, SapurV1A.0038s0460, SapurV1A.0039s0660, SapurV1A.0040s0210,
SapurV1A.0040s0460, SapurV1A.0041s0050, SapurV1A.0041s0060, SapurV1A.0041s0360, SapurV1A.0042s0090, SapurV1A.0042s0740, SapurV1A.0043s0300, SapurV1A.0043s0540, SapurV1A.0045s0460, SapurV1A.0047s0390, SapurV1A.0048s0620, SapurV1A.0048s0730, SapurV1A.0049s0200, SapurV1A.0050s0360, SapurV1A.0050s0680, SapurV1A.0051s0680, SapurV1A.0052s0490, SapurV1A.0053s0210, SapurV1A.0056s0050, SapurV1A.0056s0100, SapurV1A.0057s0530, SapurV1A.0057s0620, SapurV1A.0058s0480, SapurV1A.0058s0620, SapurV1A.0059s0770,
SapurV1A.0060s0530, SapurV1A.0060s0660, SapurV1A.0060s0700, SapurV1A.0060s0740, SapurV1A.0061s0070, SapurV1A.0061s0610, SapurV1A.0061s0690, SapurV1A.0062s0290, SapurV1A.0063s0370, SapurV1A.0066s0230, SapurV1A.0068s0820, SapurV1A.0069s0370, SapurV1A.0070s0340, SapurV1A.0071s0410, SapurV1A.0071s0440, SapurV1A.0072s0110, SapurV1A.0072s0450, SapurV1A.0072s0650, SapurV1A.0074s0320, SapurV1A.0076s0060, SapurV1A.0077s0040, SapurV1A.0077s0310, SapurV1A.0079s0250, SapurV1A.0080s0010, SapurV1A.0082s0170,
SapurV1A.0082s0430, SapurV1A.0083s0060, SapurV1A.0084s0500, SapurV1A.0085s0010, SapurV1A.0088s0540, SapurV1A.0090s0230, SapurV1A.0090s0710, SapurV1A.0091s0370, SapurV1A.0093s0090, SapurV1A.0093s0450, SapurV1A.0096s0040, SapurV1A.0098s0480, SapurV1A.0099s0430, SapurV1A.0101s0090, SapurV1A.0102s0440, SapurV1A.0103s0300, SapurV1A.0105s0120, SapurV1A.0107s0390, SapurV1A.0108s0030, SapurV1A.0108s0050, SapurV1A.0108s0240, SapurV1A.0111s0250, SapurV1A.0114s0050, SapurV1A.0114s0590, SapurV1A.0116s0060,
SapurV1A.0119s0270, SapurV1A.0122s0550, SapurV1A.0125s0560, SapurV1A.0127s0110, SapurV1A.0127s0180, SapurV1A.0128s0180, SapurV1A.0132s0190, SapurV1A.0133s0430, SapurV1A.0134s0200, SapurV1A.0135s0090, SapurV1A.0136s0100, SapurV1A.0137s0120, SapurV1A.0140s0340, SapurV1A.0145s0040, SapurV1A.0145s0340, SapurV1A.0146s0040, SapurV1A.0147s0150, SapurV1A.0149s0560, SapurV1A.0151s0230, SapurV1A.0152s0080, SapurV1A.0153s0160, SapurV1A.0153s0370, SapurV1A.0154s0220, SapurV1A.0155s0040, SapurV1A.0155s0400,
SapurV1A.0159s0250, SapurV1A.0159s0260, SapurV1A.0160s0140, SapurV1A.0161s0020, SapurV1A.0162s0010, SapurV1A.0162s0430, SapurV1A.0163s0010, SapurV1A.0165s0030, SapurV1A.0166s0410, SapurV1A.0167s0330, SapurV1A.0171s0100, SapurV1A.0171s0200, SapurV1A.0171s0230, SapurV1A.0172s0090, SapurV1A.0174s0160, SapurV1A.0174s0240, SapurV1A.0174s0250, SapurV1A.0176s0530, SapurV1A.0177s0300, SapurV1A.0179s0240, SapurV1A.0183s0170, SapurV1A.0185s0290, SapurV1A.0187s0310, SapurV1A.0188s0070, SapurV1A.0188s0540,
SapurV1A.0192s0280, SapurV1A.0195s0140, SapurV1A.0196s0350, SapurV1A.0197s0330, SapurV1A.0198s0030, SapurV1A.0199s0030, SapurV1A.0199s0300, SapurV1A.0200s0330, SapurV1A.0203s0240, SapurV1A.0203s0250, SapurV1A.0204s0170, SapurV1A.0205s0180, SapurV1A.0206s0380, SapurV1A.0206s0390, SapurV1A.0210s0120, SapurV1A.0213s0300, SapurV1A.0214s0450, SapurV1A.0215s0440, SapurV1A.0216s0220, SapurV1A.0216s0260, SapurV1A.0218s0020, SapurV1A.0218s0290, SapurV1A.0218s0310, SapurV1A.0218s0520, SapurV1A.0219s0330,
SapurV1A.0219s0440, SapurV1A.0220s0060, SapurV1A.0222s0310, SapurV1A.0224s0010, SapurV1A.0225s0020, SapurV1A.0226s0350, SapurV1A.0227s0250, SapurV1A.0232s0080, SapurV1A.0233s0190, SapurV1A.0235s0180, SapurV1A.0236s0500, SapurV1A.0237s0170, SapurV1A.0240s0150, SapurV1A.0248s0240, SapurV1A.0250s0360, SapurV1A.0252s0200, SapurV1A.0253s0200, SapurV1A.0253s0250, SapurV1A.0253s0310, SapurV1A.0254s0050, SapurV1A.0255s0220, SapurV1A.0256s0250, SapurV1A.0261s0320, SapurV1A.0262s0260, SapurV1A.0265s0090,
SapurV1A.0266s0430, SapurV1A.0267s0150, SapurV1A.0267s0400, SapurV1A.0268s0020, SapurV1A.0268s0080, SapurV1A.0269s0190, SapurV1A.0269s0270, SapurV1A.0273s0130, SapurV1A.0276s0200, SapurV1A.0278s0160, SapurV1A.0281s0070, SapurV1A.0281s0230, SapurV1A.0283s0250, SapurV1A.0285s0130, SapurV1A.0285s0210, SapurV1A.0289s0220, SapurV1A.0292s0250, SapurV1A.0292s0260, SapurV1A.0293s0030, SapurV1A.0298s0300, SapurV1A.0302s0260, SapurV1A.0302s0300, SapurV1A.0305s0070, SapurV1A.0306s0110, SapurV1A.0311s0130,
SapurV1A.0311s0220, SapurV1A.0312s0020, SapurV1A.0312s0060, SapurV1A.0314s0230, SapurV1A.0314s0340, SapurV1A.0317s0110, SapurV1A.0319s0190, SapurV1A.0320s0140, SapurV1A.0322s0210, SapurV1A.0326s0450, SapurV1A.0338s0020, SapurV1A.0338s0070, SapurV1A.0345s0300, SapurV1A.0346s0050, SapurV1A.0347s0020, SapurV1A.0348s0030, SapurV1A.0350s0170, SapurV1A.0351s0010, SapurV1A.0354s0280, SapurV1A.0356s0030, SapurV1A.0359s0110, SapurV1A.0360s0090, SapurV1A.0361s0170, SapurV1A.0367s0150, SapurV1A.0369s0440,
SapurV1A.0375s0150, SapurV1A.0377s0150, SapurV1A.0379s0070, SapurV1A.0379s0110, SapurV1A.0379s0340, SapurV1A.0382s0040, SapurV1A.0384s0250, SapurV1A.0392s0140, SapurV1A.0393s0050, SapurV1A.0393s0130, SapurV1A.0395s0190, SapurV1A.0396s0180, SapurV1A.0398s0140, SapurV1A.0398s0150, SapurV1A.0398s0300, SapurV1A.0399s0150, SapurV1A.0402s0020, SapurV1A.0403s0060, SapurV1A.0403s0120, SapurV1A.0407s0080, SapurV1A.0407s0310, SapurV1A.0410s0050, SapurV1A.0411s0100, SapurV1A.0412s0140, SapurV1A.0413s0110,
SapurV1A.0415s0120, SapurV1A.0426s0040, SapurV1A.0432s0250, SapurV1A.0438s0150, SapurV1A.0441s0050, SapurV1A.0442s0060, SapurV1A.0447s0020, SapurV1A.0448s0080, SapurV1A.0449s0160, SapurV1A.0451s0010, SapurV1A.0451s0280, SapurV1A.0453s0010, SapurV1A.0454s0090, SapurV1A.0454s0120, SapurV1A.0458s0120, SapurV1A.0459s0150, SapurV1A.0460s0110, SapurV1A.0460s0150, SapurV1A.0465s0190, SapurV1A.0466s0110, SapurV1A.0469s0070, SapurV1A.0469s0090, SapurV1A.0469s0160, SapurV1A.0469s0170, SapurV1A.0474s0050,
SapurV1A.0474s0240, SapurV1A.0476s0110, SapurV1A.0477s0260, SapurV1A.0477s0290, SapurV1A.0482s0090, SapurV1A.0485s0050, SapurV1A.0486s0070, SapurV1A.0491s0160, SapurV1A.0492s0070, SapurV1A.0501s0010, SapurV1A.0502s0220, SapurV1A.0504s0130, SapurV1A.0504s0200, SapurV1A.0510s0170, SapurV1A.0512s0110, SapurV1A.0516s0040, SapurV1A.0517s0030, SapurV1A.0523s0040, SapurV1A.0528s0040, SapurV1A.0534s0010, SapurV1A.0538s0060, SapurV1A.0539s0060, SapurV1A.0539s0080, SapurV1A.0547s0030, SapurV1A.0550s0040,
SapurV1A.0552s0040, SapurV1A.0554s0190, SapurV1A.0561s0100, SapurV1A.0568s0030, SapurV1A.0569s0060, SapurV1A.0573s0180, SapurV1A.0575s0140, SapurV1A.0577s0080, SapurV1A.0578s0150, SapurV1A.0580s0230, SapurV1A.0587s0100, SapurV1A.0587s0160, SapurV1A.0588s0100, SapurV1A.0588s0190, SapurV1A.0589s0020, SapurV1A.0592s0120, SapurV1A.0596s0060, SapurV1A.0599s0110, SapurV1A.0602s0030, SapurV1A.0602s0120, SapurV1A.0603s0100, SapurV1A.0604s0190, SapurV1A.0609s0070, SapurV1A.0612s0160, SapurV1A.0614s0050,
SapurV1A.0617s0070, SapurV1A.0625s0120, SapurV1A.0628s0050, SapurV1A.0629s0120, SapurV1A.0636s0130, SapurV1A.0645s0020, SapurV1A.0645s0030, SapurV1A.0647s0100, SapurV1A.0649s0020, SapurV1A.0656s0150, SapurV1A.0660s0040, SapurV1A.0665s0010, SapurV1A.0667s0120, SapurV1A.0668s0170, SapurV1A.0668s0180, SapurV1A.0669s0110, SapurV1A.0672s0100, SapurV1A.0675s0040, SapurV1A.0680s0030, SapurV1A.0685s0040, SapurV1A.0695s0040, SapurV1A.0701s0110, SapurV1A.0707s0020, SapurV1A.0707s0040, SapurV1A.0707s0050,
SapurV1A.0720s0200, SapurV1A.0722s0120, SapurV1A.0727s0110, SapurV1A.0730s0080, SapurV1A.0731s0160, SapurV1A.0735s0030, SapurV1A.0735s0040, SapurV1A.0736s0050, SapurV1A.0743s0030, SapurV1A.0743s0070, SapurV1A.0751s0180, SapurV1A.0756s0050, SapurV1A.0756s0060, SapurV1A.0761s0050, SapurV1A.0763s0030, SapurV1A.0767s0130, SapurV1A.0768s0070, SapurV1A.0770s0080, SapurV1A.0775s0090, SapurV1A.0776s0010, SapurV1A.0779s0120, SapurV1A.0781s0090, SapurV1A.0791s0130, SapurV1A.0794s0030, SapurV1A.0796s0010,
SapurV1A.0797s0130, SapurV1A.0803s0090, SapurV1A.0810s0190, SapurV1A.0811s0060, SapurV1A.0825s0140, SapurV1A.0826s0010, SapurV1A.0829s0100, SapurV1A.0832s0130, SapurV1A.0836s0040, SapurV1A.0855s0030, SapurV1A.0857s0240, SapurV1A.0858s0050, SapurV1A.0864s0050, SapurV1A.0865s0140, SapurV1A.0866s0040, SapurV1A.0871s0110, SapurV1A.0876s0020, SapurV1A.0909s0020, SapurV1A.0909s0130, SapurV1A.0910s0280, SapurV1A.0911s0060, SapurV1A.0926s0080, SapurV1A.0927s0090, SapurV1A.0942s0110, SapurV1A.0943s0090,
SapurV1A.0956s0030, SapurV1A.0961s0070, SapurV1A.0962s0010, SapurV1A.0965s0020, SapurV1A.0967s0030, SapurV1A.0971s0070, SapurV1A.0974s0060, SapurV1A.0978s0040, SapurV1A.0996s0070, SapurV1A.0999s0060, SapurV1A.1018s0020, SapurV1A.1037s0040, SapurV1A.1039s0010, SapurV1A.1048s0020, SapurV1A.1064s0010, SapurV1A.1066s0060, SapurV1A.1068s0050, SapurV1A.1069s0010, SapurV1A.1073s0060, SapurV1A.1078s0100, SapurV1A.1081s0030, SapurV1A.1082s0010, SapurV1A.1087s0080, SapurV1A.1094s0030, SapurV1A.1096s0080,
SapurV1A.1102s0020, SapurV1A.1104s0030, SapurV1A.1107s0030, SapurV1A.1110s0070, SapurV1A.1116s0150, SapurV1A.1118s0120, SapurV1A.1119s0010, SapurV1A.1119s0020, SapurV1A.1121s0040, SapurV1A.1121s0050, SapurV1A.1130s0010, SapurV1A.1130s0020, SapurV1A.1130s0030, SapurV1A.1131s0030, SapurV1A.1137s0050, SapurV1A.1142s0050, SapurV1A.1142s0060, SapurV1A.1143s0050, SapurV1A.1146s0030, SapurV1A.1151s0090, SapurV1A.1156s0020, SapurV1A.1159s0040, SapurV1A.1170s0030, SapurV1A.1172s0050, SapurV1A.1173s0020,
SapurV1A.1173s0030, SapurV1A.1182s0050, SapurV1A.1187s0060, SapurV1A.1193s0050, SapurV1A.1195s0090, SapurV1A.1205s0080, SapurV1A.1208s0060, SapurV1A.1229s0060, SapurV1A.1239s0060, SapurV1A.1249s0030, SapurV1A.1249s0090, SapurV1A.1256s0030, SapurV1A.1285s0080, SapurV1A.1287s0050, SapurV1A.1290s0160, SapurV1A.1292s0050, SapurV1A.1301s0080, SapurV1A.1304s0090, SapurV1A.1318s0030, SapurV1A.1318s0090, SapurV1A.1330s0030, SapurV1A.1342s0110, SapurV1A.1354s0020, SapurV1A.1354s0030, SapurV1A.1357s0030,
SapurV1A.1361s0010, SapurV1A.1366s0080, SapurV1A.1375s0020, SapurV1A.1383s0070, SapurV1A.1391s0040, SapurV1A.1398s0030, SapurV1A.1403s0080, SapurV1A.1414s0050, SapurV1A.1415s0070, SapurV1A.1418s0020, SapurV1A.1422s0040, SapurV1A.1436s0010, SapurV1A.1438s0110, SapurV1A.1445s0040, SapurV1A.1445s0080, SapurV1A.1463s0090, SapurV1A.1464s0060, SapurV1A.1466s0030, SapurV1A.1473s0020, SapurV1A.1477s0030, SapurV1A.1483s0040, SapurV1A.1505s0040, SapurV1A.1508s0030, SapurV1A.1513s0010, SapurV1A.1518s0030,
SapurV1A.1521s0010, SapurV1A.1523s0050, SapurV1A.1527s0010, SapurV1A.1528s0020, SapurV1A.1530s0010, SapurV1A.1530s0040, SapurV1A.1538s0010, SapurV1A.1544s0040, SapurV1A.1571s0080, SapurV1A.1574s0020, SapurV1A.1577s0050, SapurV1A.1577s0060, SapurV1A.1594s0030, SapurV1A.1612s0060, SapurV1A.1628s0010, SapurV1A.1664s0030, SapurV1A.1672s0010, SapurV1A.1680s0030, SapurV1A.1703s0030, SapurV1A.1705s0010, SapurV1A.1722s0010, SapurV1A.1723s0040, SapurV1A.1732s0050, SapurV1A.1739s0070, SapurV1A.1773s0030,
SapurV1A.1781s0040, SapurV1A.1801s0060, SapurV1A.1826s0010, SapurV1A.1837s0050, SapurV1A.1839s0060, SapurV1A.1850s0050, SapurV1A.1926s0020, SapurV1A.1944s0070, SapurV1A.1964s0020, SapurV1A.1982s0020, SapurV1A.2003s0050, SapurV1A.2003s0070, SapurV1A.2004s0040, SapurV1A.2011s0020, SapurV1A.2028s0040, SapurV1A.2028s0050, SapurV1A.2047s0010, SapurV1A.2070s0010, SapurV1A.2070s0020, SapurV1A.2125s0010, SapurV1A.2197s0010, SapurV1A.2197s0050, SapurV1A.2312s0040, SapurV1A.2346s0010, SapurV1A.2489s0010,
SapurV1A.2493s0020, SapurV1A.2632s0020, SapurV1A.2662s0020, SapurV1A.2687s0010, SapurV1A.2775s0010, SapurV1A.2810s0030, SapurV1A.2815s0020, SapurV1A.2835s0010, SapurV1A.2868s0010, SapurV1A.2882s0010, SapurV1A.2897s0020, SapurV1A.2905s0010, SapurV1A.2916s0010, SapurV1A.3005s0010, SapurV1A.3091s0010, SapurV1A.3180s0010, SapurV1A.3210s0020, SapurV1A.3283s0010, SapurV1A.3352s0030, SapurV1A.3362s0020, SapurV1A.3432s0020, SapurV1A.3506s0010, SapurV1A.3541s0020, SapurV1A.3584s0010, SapurV1A.3635s0010,
SapurV1A.3643s0010, SapurV1A.3669s0010, SapurV1A.3722s0010, SapurV1A.3765s0010, SapurV1A.3778s0020, SapurV1A.3852s0010, SapurV1A.4051s0020, SapurV1A.4070s0010, SapurV1A.4071s0020, SapurV1A.4074s0010, SapurV1A.4081s0010, SapurV1A.4314s0010, SapurV1A.4418s0010, SapurV1A.4434s0010, SapurV1A.4547s0010, SapurV1A.4713s0010, SapurV1A.5012s0010, SapurV1A.5080s0010, SapurV1A.5107s0020, SapurV1A.5148s0010, SapurV1A.5157s0010, SapurV1A.5212s0010, SapurV1A.5233s0010, SapurV1A.5238s0020, SapurV1A.5342s0010,
SapurV1A.5398s0010, SapurV1A.5498s0010, SapurV1A.5500s0010, SapurV1A.5541s0010, SapurV1A.5671s0010, SapurV1A.5784s0010, SapurV1A.6102s0010, SapurV1A.6523s0010, SapurV1A.6524s0010, SapurV1A.7809s0010, SapurV1A.7810s0010, SapurV1A.8765s0010
